Pathway: RNA polymerase - Tannerella serpentiformis
KEGG pathway toh03020
Organism: Tannerella serpentiformis (Prokaryotes > Bacteria > Bacteroidota > Tannerella)
The steps and any description are KEGG's general ones. This genome's genes are matched to them by orthology.
Only part of this genome's gene assignments is listed here.
Class: Genetic Information Processing > Transcription

[Genes]
- rpoA (BCB71_12840): DNA-directed RNA polymerase subunit alpha [K03040; EC 2.7.7.6]
- rpoB (BCB71_00775): DNA-directed RNA polymerase subunit beta [K03043; EC 2.7.7.6]
